C5-Branched dibasic acid metabolism - Deinococcus puniceus
KEGG pathway dpu00660
Organism: Deinococcus puniceus (Prokaryotes > Bacteria > Deinococcota > Deinococcus)
Derived from the reference map by orthology, which does not show that the pathway is active here.
Class: Metabolism > Carbohydrate metabolism

## Isoleucine biosynthesis, pyruvate => 2-oxobutanoate (module M00535, partly present)
1. Pyruvate => (R)-2-Methylmalate. Reaction R07399. No gene is listed for this step.
2. (R)-2-Methylmalate <=> 2-Methylmaleate. (R)-2-Methylmalate <=> 2-Methylmaleate + H2O (R03896, EC 4.2.1.35). Catalysed by 3-isopropylmalate/(R)-2-methylmalate dehydratase large subunit: SU48_08110; 3-isopropylmalate/(R)-2-methylmalate dehydratase small subunit: SU48_08100.
3. 2-Methylmaleate <=> D-erythro-3-Methylmalate. 2-Methylmaleate + H2O <=> D-erythro-3-Methylmalate (R03898, EC 4.2.1.35). Catalysed by 3-isopropylmalate/(R)-2-methylmalate dehydratase large subunit: SU48_08110; 3-isopropylmalate/(R)-2-methylmalate dehydratase small subunit: SU48_08100.
4. D-erythro-3-Methylmalate <=> 2-Oxobutanoate. 2-Oxobutanoate + CO2 + NADH + H+ <=> D-erythro-3-Methylmalate + NAD+ (R00994, EC 1.1.1.85). Catalysed by 3-isopropylmalate dehydrogenase: SU48_08095.

## Further reactions
Pyruvate => (S)-2-Acetolactate. (S)-2-Acetolactate + CO2 <=> 2 Pyruvate (R00226, EC 2.2.1.6). Catalysed by acetolactate synthase I/II/III large subunit: SU48_04795; acetolactate synthase I/III small subunit: SU48_04790.
Itaconate <=> Itaconyl-CoA. ATP + Itaconate + CoA <=> ADP + Orthophosphate + Itaconyl-CoA (R02404, EC 6.2.1.5). Catalysed by succinyl-CoA synthetase alpha subunit: SU48_07355; succinyl-CoA synthetase beta subunit: sucC (SU48_07360).
